# Bacterial chemotaxis - Hyphomicrobium denitrificans ATCC 51888
KEGG pathway hdn02030
Organism: Hyphomicrobium denitrificans ATCC 51888 (Prokaryotes > Bacteria > Alphaproteobacteria > Hyphomicrobium)
Projected from a reference pathway through KEGG orthologs, so not all of it need apply to this organism.
Class: Cellular Processes > Cell motility

Chemotaxis is the process by which cells sense chemical gradients in their environment and then move towards more favorable conditions. In chemotaxis, events at the receptors control autophosphorylation of the CheA histidine kinase, and the phosphohistidine is the substrate for the response regulator CheY, which catalyzes the transfer of the phosphoryl group to a conserved aspartate. The resulting CheY-P can interact with the switch mechanism in the motor. This interaction causes a change in behavior, such as in direction or speed of rotation of flagella.

Interactions and regulation (reference wiring, genes placed by orthology)
* Key: -> activation, -| inhibition, => induced expression, =| repressed expression, --- binding, -+- dissociation, ..> indirect effect, -/- lost interaction, ... state change.
* Hden_3069 [cheA] -> Hden_0867 [cheY]/Hden_3065 [cheY]/Hden_3070 [cheY]; Hden_0762 [cheB]/Hden_3066 [cheB]/Hden_0763 [cheBR] (phosphorylation)
* Hden_0762 [cheB]/Hden_3066 [cheB]/Hden_0763 [cheBR] -> Hden_0102 [mcp] group (Hden_0102 [mcp], Hden_0602 [mcp], Hden_0818 [mcp], Hden_2797 [mcp], Hden_3072 [mcp]) (demethylation, inhibition)
* Hden_0102 [mcp] group -> the complex of Hden_0603 [cheW]/Hden_3068 [cheW] + Hden_3069 [cheA]
* Hden_0867 [cheY]/Hden_3065 [cheY]/Hden_3070 [cheY] ..> the complex of Hden_3108 [fliN] + Hden_3109 [fliM] + Hden_3107 [fliG]
* the complex of Hden_3108 [fliN] + Hden_3109 [fliM] + Hden_3107 [fliG] ..> the complex of Hden_3110 [motA] + Hden_3091 [motB]
* Hden_3064 [cheD] -> Hden_0102 [mcp] group
* Hden_3067 [cheR]/Hden_0763 [cheBR] -> Hden_0102 [mcp] group (methylation, inhibition)
* Hden_3108 [fliN] -| Hden_0867 [cheY]/Hden_3065 [cheY]/Hden_3070 [cheY] (dephosphorylation)

Genes
* Hden_0102: methyl-accepting chemotaxis sensory transducer [K03406]
* Hden_0602: methyl-accepting chemotaxis sensory transducer with Pas/Pac sensor [K03406]
* Hden_0818: methyl-accepting chemotaxis sensory transducer [K03406]
* Hden_2797: methyl-accepting chemotaxis sensory transducer with Cache sensor [K03406]
* Hden_3072: methyl-accepting chemotaxis sensory transducer [K03406]
* Hden_3069: CheA signal transduction histidine kinase [K03407; EC 2.7.13.3]
* Hden_0603: CheW protein [K03408]
* Hden_3068: CheW protein [K03408]
* Hden_0867: response regulator receiver protein [K03413]
* Hden_3065: response regulator receiver protein [K03413]
* Hden_3070: response regulator receiver protein [K03413]
* Hden_0762: CheB methylesterase [K03412; EC 3.1.1.61, 3.5.1.44]
* Hden_3066: response regulator receiver modulated CheB methylesterase [K03412; EC 3.1.1.61, 3.5.1.44]
* Hden_0763: MCP methyltransferase/methylesterase, CheR/CheB with PAS/PAC sensor [K13924; EC 2.1.1.80, 3.1.1.61]
* Hden_3064: CheD [K03411; EC 3.5.1.44]
* Hden_3067: MCP methyltransferase, CheR-type [K00575; EC 2.1.1.80]
* Hden_3107: flagellar motor switch protein FliG [K02410]
* Hden_3109: surface presentation of antigens (SPOA) protein [K02416]
* Hden_3108: surface presentation of antigens (SPOA) protein [K02417]
* Hden_3110: flagellar motor protein MotA [K02556]
* Hden_3091: OmpA/MotB domain protein [K02557]
